Vitamin B6 metabolism - Plecotus auritus (brown big-eared bat)
KEGG pathway pots00750
Organism: Plecotus auritus (brown big-eared bat)
The steps and any description are KEGG's general ones. This genome's genes are matched to them by orthology.
Only part of this genome's gene assignments is listed here.
Class: Metabolism > Metabolism of cofactors and vitamins

Reactions
- Pyridoxal phosphate => Pyridoxal. Pyridoxal phosphate + H2O <=> Pyridoxal + Orthophosphate (R00173, EC 3.1.3.74). Catalysed by pyridoxal phosphate phosphatase PHOSPHO2: PHOSPHO2 (308249254).
- Pyridoxal => 4-Pyridoxate. Pyridoxal + Oxygen + H2O <=> 4-Pyridoxate + Hydrogen peroxide (R01709, EC 1.2.3.1). Catalysed by aldehyde oxidase: AC0HY7_014941 (308248108), AC0HY7_014942 (308248109), AC0HY7_015387 (308248554), AOX1 (308249127).
- Pyridoxine phosphate => Pyridoxine. Pyridoxine + Orthophosphate <=> Pyridoxine phosphate + H2O (R01911, EC 3.1.3.74). Catalysed by pyridoxal phosphate phosphatase PHOSPHO2: PHOSPHO2.
- Pyridoxamine phosphate => Pyridoxamine. Pyridoxamine + Orthophosphate <=> Pyridoxamine phosphate + H2O (R02494, EC 3.1.3.74). Catalysed by pyridoxal phosphate phosphatase PHOSPHO2: PHOSPHO2.
